Lipoate biosynthesis in Denitrificimonas caeni CE14

Genome GCF_027498055.1 (Gammaproteobacteria); 3 of 3 orthologous groups present.

- LipA, Lipoate synthase (COG0320; EC 2.8.1.8): O6P33_RS06335 (WP_269819355.1, 325 aa)
  [[Fe-S] cluster scaffold protein carrying a second [4Fe-4S](2+) cluster] + N(6)-octanoyl-L-lysyl-[protein] + 2 oxidized [2Fe-2S]-[ferredoxin] + 2 S-adenosyl-L-methionine + 4 H(+) = [[Fe-S] cluster scaffold protein] + N(6)-[(R)-dihydrolipoyl]-L-lysyl-[protein] + 4 Fe(3+) + 2 hydrogen sulfide + 2 5'-deoxyadenosine + 2 L-methionine + 2 reduced [2Fe-2S]-[ferredoxin]
- LipB, Lipoate-protein ligase B (COG0321; EC 2.3.1.181): O6P33_RS06330 (WP_269819354.1, 219 aa)
  octanoyl-[ACP] + L-lysyl-[protein] = N(6)-octanoyl-L-lysyl-[protein] + holo-[ACP] + H(+)
- LplA, Lipoate-protein ligase A (COG0095; EC 6.3.1.20): O6P33_RS05765 (WP_269819252.1, 349 aa)
  L-lysyl-[lipoyl-carrier protein] + (R)-lipoate + ATP = N(6)-[(R)-lipoyl]-L-lysyl-[lipoyl-carrier protein] + AMP + diphosphate + H(+)
